One subsystem of Path2Models BMID000000142661, a genome-scale metabolic model of Erwinia sp. (strain Ejp617): 11 reactions and 8 genes.
The model assigns no subsystems; reactions are grouped by the KEGG pathway of their KEGG reaction, so a group may be only a fragment of its pathway. Arrows are two-way because the pipeline did not curate directions.

1. ATP:FMN adenylyltransferase, EC 2.7.7.2
   H(+) + ATP + flavin mononucleotide ⇌ diphosphate(3-) + FAD  (intracellular)
   Genes: EJP617_03960
   KEGG R00161

2. GTP 7,8-8,9-dihydrolase (diphosphate-forming), EC 3.5.4.25
   3 H2O + GTP ⇌ 2 H(+) + diphosphate(3-) + formate + 2,5-diamino-4-hydroxy-6-(5-phosphonatoribosylamino)pyrimidine(3-)  (intracellular)
   Genes: EJP617_30080
   KEGG R00425

3. 2,5-Diamino-6-hydroxy-4-(5-phosphoribosylamino)-pyrimidine 2-aminohydrolase, EC 3.5.4.26
   H(+) + H2O + 2,5-diamino-4-hydroxy-6-(5-phosphonatoribosylamino)pyrimidine(3-) ⇌ NH4(+) + 5-amino-6-(5-phospho-D-ribosylamino)uracil  (intracellular)
   Genes: EJP617_20860
   KEGG R03459

4. 5-amino-6-(5-phosphoribitylamino)uracil:NADP+ 1'-oxidoreductase, EC 1.1.1.193
   H(+) + 5-amino-6-(5-phospho-D-ribosylamino)uracil + NADPH ⇌ 5-amino-6-(5-phospho-D-ribitylamino)uracil + NADP(+)  (intracellular)
   Genes: EJP617_20860
   KEGG R03458

5. FMNH2:NADP+ oxidoreductase, EC 1.5.1.-, 1.5.1.29, 1.5.1.38, 1.5.1.39
   2 H(+) + flavin mononucleotide + NADPH ⇌ FMNH2 + NADP(+)  (intracellular)
   Genes: EJP617_24730 or EJP617_14290
   KEGG R05706

6. FMNH2:NAD+ oxidoreductase, EC 1.5.1.-, 1.5.1.29, 1.5.1.39, 1.5.1.41, 1.5.1.42
   2 H(+) + NADH(2-) + flavin mononucleotide ⇌ FMNH2 + NAD(+)  (intracellular)
   Genes: EJP617_14290 or EJP617_24730
   KEGG R05705

7. D-ribulose 5-phosphate formate-lyase (L-3,4-dihydroxybutan-2-one 4-phosphate-forming), EC 4.1.99.12
   H(+) + 1-deoxy-L-glycero-tetrulose 4-phosphate + formate ⇌ D-ribulose 5-phosphate(2-)  (intracellular)
   Genes: EJP617_15850
   KEGG R07281

8. ATP:riboflavin 5'-phosphotransferase, EC 2.7.1.26
   H(+) + flavin mononucleotide + ADP ⇌ riboflavin + ATP  (intracellular)
   Genes: EJP617_03960
   KEGG R00549

9. 6,7-Dimethyl-8-(1-D-ribityl)lumazine:6,7-dimethyl-8-(1-D-ribityl)lumazine 2,3-butanediyltransferase, EC 2.5.1.9
   H(+) + riboflavin + 5-amino-6-(D-ribitylamino)uracil ⇌ H(+) + 2 6,7-dimethyl-8-(1-D-ribityl)lumazine  (intracellular)
   Genes: EJP617_28230
   KEGG R00066

10. 5-amino-6-(D-ribitylamino)uracil butanedionetransferase, EC 2.5.1.78, 2.5.1.9
   H(+) + 6,7-dimethyl-8-(1-D-ribityl)lumazine + 2 H2O + phosphate ⇌ H(+) + 1-deoxy-L-glycero-tetrulose 4-phosphate + 5-amino-6-(D-ribitylamino)uracil  (intracellular)
   Genes: EJP617_20870
   KEGG R04457

11. CTP:riboflavin 5'-phosphotransferase, EC 2.7.1.161
   H(+) + CDP + flavin mononucleotide ⇌ riboflavin + CTP(3-)  (intracellular)
   Genes: EJP617_03960
   KEGG R08574

Genes: EJP617_15850, EJP617_03960, EJP617_30080, EJP617_20860, EJP617_20870, EJP617_28230, EJP617_24730, EJP617_14290

Subsystem: Riboflavin metabolism